esterified suberin biosynthesis

Organism: Rosa multiflora
Source: RmultifloraCyc enzyme list, placed on PMN pathways by enzyme name (computationally predicted pathway/genome database)

Identifier: PWY-7120
Pathway class: Metabolic Clusters; Plant Cell Structures
Linked pathways: 16-hydroxypalmitate -> suberin monomers biosynthesis
Evidence in the reference record: experimental
References: PMID 19759341, 19846769, 17259262

Summary (from the reference record of this pathway):
Suberin is a polymeric plant cell wall constituent mainly found in the epidermal tissues of underground plant parts. Suberin consists of two domains, a polyaromatic and a polyaliphatic domain. The polyaromatics are predominately located within the primary cell wall, and the polyaliphatics are located between the primary cell wall and the plasmalemma. The two domains are supposed to be cross-linked. Esterification of the different aliphatic monomers to the aromatic components and glycerol may be an important means of achieving the cross-linking that is required to form a protective hydrophobic polymeric matrix [PMID 19846769].

Steps:
1. feruloyl-CoA + 16-hydroxypalmitate => coenzyme A + 16-feruloyloxypalmitate (EC 2.3.1.188; RXN-10749)
   enzyme: omega-hydroxypalmitate O-feruloyl transferase, encoded by RMU_CO8516769.1_G000002, RMU_SC0033063.1_G000002, RMU_SC0001924.1_G000007, RMU_SC0001924.1_G000008, RMU_SC0002575.1_G000008, RMU_SC0002895.1_G000007, RMU_CO8451345.1_G000001, RMU_CO8455597.1_G000001, RMU_CO8471249.1_G000001

Genes (9): RMU_CO8516769.1_G000002, RMU_SC0033063.1_G000002, RMU_SC0001924.1_G000007, RMU_SC0001924.1_G000008, RMU_SC0002575.1_G000008, RMU_SC0002895.1_G000007, RMU_CO8451345.1_G000001, RMU_CO8455597.1_G000001, RMU_CO8471249.1_G000001
